Organism: Cenchrus purpureus
Source: MapMan bin assignment (PLAZA 5.0)

Genes assigned to this bin (6):
GWHGAORA004067 GWHGAORA031681 GWHGAORA033034 GWHGAORA039038 GWHGAORA040465 GWHGAORA041937

MapMan bin: RNA processing > organelle machinery > RNA modification > C-to-U RNA editing > PPR-type RNA editing factor activities > RNA editing factor (DYW2)
Identifier: 16.11.3.3.4.18
Parent bin: RNA processing > organelle machinery > RNA modification > C-to-U RNA editing > PPR-type RNA editing factor activities
